Protein homeostasis > protein quality control > ER Quality Control (ERQC) machinery > BiP chaperone system > ERdj3B-BiP-SDF2 chaperone complex
Dioscorea dumetorum, MapMan bin assignment (PLAZA 5.0)

Identifier: 19.1.1.2.1
Parent bin: Protein homeostasis > protein quality control > ER Quality Control (ERQC) machinery > BiP chaperone system
Child terms with annotated genes: Protein homeostasis > protein quality control > ER Quality Control (ERQC) machinery > BiP chaperone system > ERdj3B-BiP-SDF2 chaperone complex > chaperone component BiP (8); Protein homeostasis > protein quality control > ER Quality Control (ERQC) machinery > BiP chaperone system > ERdj3B-BiP-SDF2 chaperone complex > co-chaperone component ERdj3a (2); Protein homeostasis > protein quality control > ER Quality Control (ERQC) machinery > BiP chaperone system > ERdj3B-BiP-SDF2 chaperone complex > component SDF2 (2)

Protein homeostasis > protein quality control > ER Quality Control (ERQC) machinery > BiP chaperone system > ERdj3B-BiP-SDF2 chaperone complex > chaperone component BiP (8):
DDU693G0851, DDU693G0694, DDU521G0318, DDU521G0224, DDU556G1178, DDU116G0001, DDU509G0016, DDU113G0012

Protein homeostasis > protein quality control > ER Quality Control (ERQC) machinery > BiP chaperone system > ERdj3B-BiP-SDF2 chaperone complex > co-chaperone component ERdj3a (2):
- DDU082G0002
- DDU479G0137

Protein homeostasis > protein quality control > ER Quality Control (ERQC) machinery > BiP chaperone system > ERdj3B-BiP-SDF2 chaperone complex > component SDF2 (2):
- DDU823G0005
- DDU500G0045
